LOC104109804 targets (part 1 of 6)
Nicotiana tomentosiformis, PlantRegMap

Genes with the motif in their promoter (11118):
atpB, initiation, LOC104084434, LOC104084436, LOC104084437, LOC104084439, LOC104084450, LOC104084451, LOC104084454, LOC104084456, LOC104084462, LOC104084463, LOC104084467, LOC104084470, LOC104084471, LOC104084477, LOC104084478, LOC104084480, LOC104084483, LOC104084484, LOC104084487, LOC104084490, LOC104084492, LOC104084497, LOC104084499,
LOC104084503, LOC104084512, LOC104084514, LOC104084516, LOC104084522, LOC104084523, LOC104084532, LOC104084533, LOC104084536, LOC104084537, LOC104084540, LOC104084543, LOC104084544, LOC104084550, LOC104084552, LOC104084553, LOC104084558, LOC104084560, LOC104084561, LOC104084565, LOC104084568, LOC104084569, LOC104084571, LOC104084572, LOC104084573,
LOC104084577, LOC104084580, LOC104084587, LOC104084593, LOC104084600, LOC104084601, LOC104084602, LOC104084603, LOC104084605, LOC104084607, LOC104084610, LOC104084613, LOC104084614, LOC104084617, LOC104084623, LOC104084624, LOC104084631, LOC104084632, LOC104084634, LOC104084639, LOC104084647, LOC104084651, LOC104084653, LOC104084655, LOC104084657,
LOC104084659, LOC104084660, LOC104084661, LOC104084662, LOC104084664, LOC104084667, LOC104084675, LOC104084676, LOC104084681, LOC104084682, LOC104084684, LOC104084687, LOC104084688, LOC104084694, LOC104084698, LOC104084700, LOC104084701, LOC104084703, LOC104084705, LOC104084712, LOC104084722, LOC104084724, LOC104084725, LOC104084738, LOC104084742,
LOC104084745, LOC104084747, LOC104084750, LOC104084751, LOC104084760, LOC104084761, LOC104084767, LOC104084772, LOC104084774, LOC104084779, LOC104084780, LOC104084784, LOC104084790, LOC104084793, LOC104084795, LOC104084797, LOC104084798, LOC104084799, LOC104084800, LOC104084801, LOC104084805, LOC104084806, LOC104084807, LOC104084811, LOC104084827,
LOC104084830, LOC104084835, LOC104084838, LOC104084839, LOC104084841, LOC104084847, LOC104084853, LOC104084857, LOC104084860, LOC104084861, LOC104084863, LOC104084869, LOC104084873, LOC104084874, LOC104084880, LOC104084881, LOC104084883, LOC104084884, LOC104084886, LOC104084900, LOC104084903, LOC104084904, LOC104084911, LOC104084914, LOC104084915,
LOC104084916, LOC104084917, LOC104084918, LOC104084924, LOC104084927, LOC104084930, LOC104084931, LOC104084934, LOC104084941, LOC104084942, LOC104084947, LOC104084952, LOC104084955, LOC104084956, LOC104084961, LOC104084962, LOC104084965, LOC104084966, LOC104084975, LOC104084976, LOC104084978, LOC104084983, LOC104084988, LOC104084991, LOC104084996,
LOC104084997, LOC104084999, LOC104085005, LOC104085009, LOC104085016, LOC104085018, LOC104085023, LOC104085027, LOC104085028, LOC104085029, LOC104085032, LOC104085033, LOC104085034, LOC104085040, LOC104085043, LOC104085044, LOC104085057, LOC104085064, LOC104085066, LOC104085070, LOC104085077, LOC104085079, LOC104085081, LOC104085082, LOC104085087,
LOC104085092, LOC104085100, LOC104085101, LOC104085102, LOC104085104, LOC104085107, LOC104085113, LOC104085124, LOC104085134, LOC104085136, LOC104085137, LOC104085142, LOC104085144, LOC104085145, LOC104085146, LOC104085147, LOC104085148, LOC104085154, LOC104085155, LOC104085158, LOC104085160, LOC104085165, LOC104085168, LOC104085174, LOC104085177,
LOC104085179, LOC104085186, LOC104085188, LOC104085193, LOC104085195, LOC104085202, LOC104085208, LOC104085212, LOC104085213, LOC104085214, LOC104085215, LOC104085220, LOC104085226, LOC104085227, LOC104085234, LOC104085235, LOC104085236, LOC104085239, LOC104085245, LOC104085246, LOC104085249, LOC104085252, LOC104085254, LOC104085255, LOC104085262,
LOC104085266, LOC104085269, LOC104085277, LOC104085282, LOC104085284, LOC104085290, LOC104085294, LOC104085297, LOC104085299, LOC104085300, LOC104085308, LOC104085310, LOC104085314, LOC104085321, LOC104085325, LOC104085326, LOC104085327, LOC104085328, LOC104085335, LOC104085337, LOC104085339, LOC104085342, LOC104085345, LOC104085348, LOC104085357,
LOC104085358, LOC104085361, LOC104085364, LOC104085368, LOC104085371, LOC104085378, LOC104085380, LOC104085381, LOC104085383, LOC104085386, LOC104085387, LOC104085389, LOC104085392, LOC104085394, LOC104085397, LOC104085399, LOC104085405, LOC104085406, LOC104085407, LOC104085409, LOC104085415, LOC104085417, LOC104085418, LOC104085419, LOC104085420,
LOC104085421, LOC104085428, LOC104085430, LOC104085434, LOC104085438, LOC104085443, LOC104085450, LOC104085452, LOC104085454, LOC104085455, LOC104085457, LOC104085462, LOC104085466, LOC104085470, LOC104085471, LOC104085476, LOC104085477, LOC104085478, LOC104085484, LOC104085489, LOC104085491, LOC104085492, LOC104085493, LOC104085495, LOC104085500,
LOC104085502, LOC104085506, LOC104085508, LOC104085509, LOC104085511, LOC104085514, LOC104085516, LOC104085517, LOC104085519, LOC104085525, LOC104085532, LOC104085533, LOC104085549, LOC104085551, LOC104085552, LOC104085553, LOC104085555, LOC104085561, LOC104085564, LOC104085566, LOC104085569, LOC104085570, LOC104085571, LOC104085579, LOC104085584,
LOC104085585, LOC104085586, LOC104085589, LOC104085590, LOC104085591, LOC104085594, LOC104085602, LOC104085612, LOC104085613, LOC104085615, LOC104085620, LOC104085621, LOC104085632, LOC104085635, LOC104085648, LOC104085650, LOC104085651, LOC104085655, LOC104085658, LOC104085663, LOC104085664, LOC104085670, LOC104085676, LOC104085678, LOC104085681,
LOC104085684, LOC104085686, LOC104085692, LOC104085693, LOC104085698, LOC104085700, LOC104085703, LOC104085704, LOC104085705, LOC104085706, LOC104085709, LOC104085710, LOC104085713, LOC104085721, LOC104085722, LOC104085723, LOC104085725, LOC104085730, LOC104085731, LOC104085732, LOC104085736, LOC104085737, LOC104085738, LOC104085744, LOC104085746,
LOC104085748, LOC104085749, LOC104085751, LOC104085756, LOC104085757, LOC104085763, LOC104085765, LOC104085767, LOC104085771, LOC104085774, LOC104085778, LOC104085779, LOC104085783, LOC104085784, LOC104085785, LOC104085786, LOC104085788, LOC104085794, LOC104085797, LOC104085809, LOC104085813, LOC104085820, LOC104085821, LOC104085827, LOC104085833,
LOC104085834, LOC104085839, LOC104085843, LOC104085847, LOC104085848, LOC104085849, LOC104085856, LOC104085857, LOC104085862, LOC104085863, LOC104085864, LOC104085865, LOC104085870, LOC104085876, LOC104085877, LOC104085878, LOC104085881, LOC104085882, LOC104085889, LOC104085897, LOC104085899, LOC104085901, LOC104085903, LOC104085908, LOC104085910,
LOC104085912, LOC104085913, LOC104085918, LOC104085920, LOC104085924, LOC104085926, LOC104085931, LOC104085935, LOC104085936, LOC104085939, LOC104085944, LOC104085945, LOC104085947, LOC104085948, LOC104085949, LOC104085952, LOC104085954, LOC104085957, LOC104085960, LOC104085961, LOC104085964, LOC104085965, LOC104085967, LOC104085969, LOC104085972,
LOC104085973, LOC104085983, LOC104085991, LOC104085992, LOC104085995, LOC104085996, LOC104085998, LOC104085999, LOC104086001, LOC104086002, LOC104086004, LOC104086005, LOC104086006, LOC104086010, LOC104086011, LOC104086012, LOC104086013, LOC104086015, LOC104086019, LOC104086031, LOC104086035, LOC104086039, LOC104086040, LOC104086048, LOC104086049,
LOC104086050, LOC104086056, LOC104086058, LOC104086060, LOC104086062, LOC104086064, LOC104086066, LOC104086067, LOC104086068, LOC104086074, LOC104086077, LOC104086080, LOC104086081, LOC104086083, LOC104086084, LOC104086085, LOC104086087, LOC104086092, LOC104086093, LOC104086097, LOC104086099, LOC104086102, LOC104086106, LOC104086107, LOC104086108,
LOC104086111, LOC104086112, LOC104086116, LOC104086117, LOC104086125, LOC104086126, LOC104086127, LOC104086133, LOC104086135, LOC104086141, LOC104086144, LOC104086147, LOC104086149, LOC104086153, LOC104086155, LOC104086160, LOC104086161, LOC104086162, LOC104086165, LOC104086168, LOC104086170, LOC104086171, LOC104086173, LOC104086177, LOC104086181,
LOC104086185, LOC104086187, LOC104086189, LOC104086192, LOC104086196, LOC104086198, LOC104086202, LOC104086203, LOC104086207, LOC104086208, LOC104086212, LOC104086214, LOC104086220, LOC104086229, LOC104086230, LOC104086240, LOC104086241, LOC104086244, LOC104086258, LOC104086265, LOC104086269, LOC104086271, LOC104086273, LOC104086275, LOC104086276,
LOC104086277, LOC104086278, LOC104086280, LOC104086281, LOC104086284, LOC104086285, LOC104086289, LOC104086290, LOC104086292, LOC104086295, LOC104086299, LOC104086304, LOC104086310, LOC104086317, LOC104086323, LOC104086325, LOC104086328, LOC104086330, LOC104086338, LOC104086341, LOC104086343, LOC104086346, LOC104086349, LOC104086350, LOC104086353,
LOC104086355, LOC104086358, LOC104086361, LOC104086362, LOC104086366, LOC104086369, LOC104086375, LOC104086376, LOC104086378, LOC104086379, LOC104086384, LOC104086385, LOC104086390, LOC104086391, LOC104086395, LOC104086398, LOC104086417, LOC104086420, LOC104086421, LOC104086426, LOC104086427, LOC104086431, LOC104086434, LOC104086436, LOC104086437,
LOC104086439, LOC104086440, LOC104086446, LOC104086447, LOC104086448, LOC104086460, LOC104086465, LOC104086473, LOC104086474, LOC104086480, LOC104086485, LOC104086487, LOC104086489, LOC104086492, LOC104086495, LOC104086497, LOC104086500, LOC104086501, LOC104086505, LOC104086506, LOC104086507, LOC104086508, LOC104086514, LOC104086520, LOC104086524,
LOC104086527, LOC104086529, LOC104086531, LOC104086532, LOC104086539, LOC104086543, LOC104086544, LOC104086545, LOC104086546, LOC104086553, LOC104086554, LOC104086555, LOC104086557, LOC104086558, LOC104086560, LOC104086562, LOC104086563, LOC104086564, LOC104086570, LOC104086574, LOC104086577, LOC104086579, LOC104086581, LOC104086582, LOC104086586,
LOC104086589, LOC104086594, LOC104086596, LOC104086600, LOC104086602, LOC104086604, LOC104086611, LOC104086612, LOC104086613, LOC104086623, LOC104086624, LOC104086626, LOC104086630, LOC104086637, LOC104086646, LOC104086650, LOC104086651, LOC104086654, LOC104086655, LOC104086661, LOC104086666, LOC104086670, LOC104086671, LOC104086675, LOC104086676,
LOC104086678, LOC104086684, LOC104086686, LOC104086687, LOC104086689, LOC104086690, LOC104086694, LOC104086698, LOC104086700, LOC104086703, LOC104086713, LOC104086714, LOC104086717, LOC104086728, LOC104086729, LOC104086731, LOC104086732, LOC104086733, LOC104086737, LOC104086738, LOC104086741, LOC104086742, LOC104086745, LOC104086747, LOC104086753,
LOC104086759, LOC104086762, LOC104086764, LOC104086766, LOC104086767, LOC104086770, LOC104086771, LOC104086778, LOC104086781, LOC104086782, LOC104086786, LOC104086791, LOC104086794, LOC104086796, LOC104086797, LOC104086800, LOC104086803, LOC104086804, LOC104086806, LOC104086807, LOC104086812, LOC104086817, LOC104086820, LOC104086822, LOC104086831,
LOC104086833, LOC104086840, LOC104086841, LOC104086842, LOC104086855, LOC104086856, LOC104086858, LOC104086865, LOC104086867, LOC104086873, LOC104086881, LOC104086886, LOC104086891, LOC104086897, LOC104086898, LOC104086904, LOC104086905, LOC104086908, LOC104086918, LOC104086919, LOC104086924, LOC104086930, LOC104086933, LOC104086934, LOC104086935,
LOC104086948, LOC104086952, LOC104086957, LOC104086962, LOC104086963, LOC104086965, LOC104086970, LOC104086971, LOC104086974, LOC104086978, LOC104086981, LOC104086982, LOC104086983, LOC104086991, LOC104086992, LOC104086995, LOC104087000, LOC104087001, LOC104087002, LOC104087007, LOC104087008, LOC104087011, LOC104087014, LOC104087017, LOC104087018,
LOC104087029, LOC104087031, LOC104087032, LOC104087035, LOC104087042, LOC104087045, LOC104087047, LOC104087050, LOC104087054, LOC104087056, LOC104087073, LOC104087074, LOC104087076, LOC104087077, LOC104087079, LOC104087087, LOC104087089, LOC104087090, LOC104087091, LOC104087092, LOC104087095, LOC104087099, LOC104087102, LOC104087112, LOC104087115,
LOC104087121, LOC104087130, LOC104087131, LOC104087132, LOC104087139, LOC104087144, LOC104087145, LOC104087146, LOC104087156, LOC104087160, LOC104087164, LOC104087167, LOC104087175, LOC104087179, LOC104087182, LOC104087183, LOC104087193, LOC104087195, LOC104087197, LOC104087198, LOC104087202, LOC104087203, LOC104087208, LOC104087213, LOC104087215,
LOC104087216, LOC104087218, LOC104087220, LOC104087223, LOC104087226, LOC104087227, LOC104087234, LOC104087236, LOC104087240, LOC104087242, LOC104087243, LOC104087258, LOC104087262, LOC104087271, LOC104087272, LOC104087283, LOC104087284, LOC104087285, LOC104087287, LOC104087290, LOC104087302, LOC104087307, LOC104087310, LOC104087311, LOC104087317,
LOC104087321, LOC104087323, LOC104087326, LOC104087330, LOC104087331, LOC104087336, LOC104087340, LOC104087341, LOC104087342, LOC104087345, LOC104087350, LOC104087351, LOC104087354, LOC104087362, LOC104087369, LOC104087370, LOC104087372, LOC104087385, LOC104087386, LOC104087389, LOC104087392, LOC104087398, LOC104087402, LOC104087406, LOC104087408,
LOC104087409, LOC104087411, LOC104087416, LOC104087420, LOC104087421, LOC104087422, LOC104087424, LOC104087428, LOC104087431, LOC104087434, LOC104087435, LOC104087438, LOC104087440, LOC104087442, LOC104087455, LOC104087461, LOC104087463, LOC104087465, LOC104087467, LOC104087469, LOC104087470, LOC104087475, LOC104087476, LOC104087484, LOC104087494,
LOC104087496, LOC104087499, LOC104087504, LOC104087511, LOC104087513, LOC104087514, LOC104087518, LOC104087519, LOC104087522, LOC104087526, LOC104087528, LOC104087530, LOC104087532, LOC104087534, LOC104087535, LOC104087538, LOC104087542, LOC104087543, LOC104087547, LOC104087550, LOC104087553, LOC104087558, LOC104087565, LOC104087569, LOC104087574,
LOC104087580, LOC104087582, LOC104087588, LOC104087589, LOC104087591, LOC104087595, LOC104087598, LOC104087604, LOC104087611, LOC104087614, LOC104087622, LOC104087627, LOC104087629, LOC104087634, LOC104087637, LOC104087643, LOC104087646, LOC104087647, LOC104087651, LOC104087653, LOC104087657, LOC104087662, LOC104087663, LOC104087669, LOC104087678,
LOC104087681, LOC104087682, LOC104087688, LOC104087689, LOC104087692, LOC104087694, LOC104087696, LOC104087697, LOC104087700, LOC104087701, LOC104087703, LOC104087704, LOC104087707, LOC104087709, LOC104087714, LOC104087717, LOC104087718, LOC104087721, LOC104087722, LOC104087729, LOC104087730, LOC104087731, LOC104087739, LOC104087741, LOC104087744,
LOC104087745, LOC104087746, LOC104087750, LOC104087751, LOC104087755, LOC104087760, LOC104087761, LOC104087766, LOC104087768, LOC104087773, LOC104087779, LOC104087780, LOC104087786, LOC104087792, LOC104087796, LOC104087797, LOC104087798, LOC104087799, LOC104087800, LOC104087801, LOC104087803, LOC104087807, LOC104087814, LOC104087817, LOC104087820,
LOC104087821, LOC104087822, LOC104087823, LOC104087825, LOC104087828, LOC104087836, LOC104087837, LOC104087842, LOC104087845, LOC104087853, LOC104087857, LOC104087859, LOC104087862, LOC104087866, LOC104087869, LOC104087871, LOC104087877, LOC104087878, LOC104087889, LOC104087890, LOC104087892, LOC104087895, LOC104087896, LOC104087897, LOC104087899,
LOC104087901, LOC104087903, LOC104087905, LOC104087907, LOC104087913, LOC104087920, LOC104087923, LOC104087924, LOC104087925, LOC104087927, LOC104087933, LOC104087934, LOC104087936, LOC104087938, LOC104087940, LOC104087942, LOC104087957, LOC104087959, LOC104087962, LOC104087966, LOC104087970, LOC104087973, LOC104087976, LOC104087982, LOC104087983,
LOC104087985, LOC104087988, LOC104087993, LOC104087995, LOC104088000, LOC104088001, LOC104088007, LOC104088009, LOC104088016, LOC104088020, LOC104088024, LOC104088034, LOC104088043, LOC104088046, LOC104088059, LOC104088060, LOC104088062, LOC104088066, LOC104088072, LOC104088073, LOC104088078, LOC104088080, LOC104088084, LOC104088087, LOC104088089,
LOC104088090, LOC104088093, LOC104088094, LOC104088096, LOC104088099, LOC104088110, LOC104088111, LOC104088115, LOC104088117, LOC104088122, LOC104088123, LOC104088125, LOC104088132, LOC104088133, LOC104088134, LOC104088135, LOC104088136, LOC104088137, LOC104088138, LOC104088143, LOC104088147, LOC104088149, LOC104088160, LOC104088161, LOC104088162,
LOC104088166, LOC104088177, LOC104088180, LOC104088182, LOC104088184, LOC104088186, LOC104088187, LOC104088189, LOC104088194, LOC104088203, LOC104088204, LOC104088205, LOC104088207, LOC104088215, LOC104088218, LOC104088222, LOC104088223, LOC104088225, LOC104088228, LOC104088232, LOC104088233, LOC104088235, LOC104088240, LOC104088242, LOC104088245,
LOC104088246, LOC104088247, LOC104088248, LOC104088250, LOC104088258, LOC104088261, LOC104088263, LOC104088267, LOC104088271, LOC104088280, LOC104088281, LOC104088282, LOC104088287, LOC104088291, LOC104088295, LOC104088296, LOC104088300, LOC104088301, LOC104088302, LOC104088304, LOC104088306, LOC104088308, LOC104088309, LOC104088315, LOC104088318,
LOC104088331, LOC104088336, LOC104088338, LOC104088339, LOC104088341, LOC104088344, LOC104088346, LOC104088350, LOC104088351, LOC104088355, LOC104088358, LOC104088359, LOC104088360, LOC104088367, LOC104088372, LOC104088377, LOC104088378, LOC104088380, LOC104088385, LOC104088393, LOC104088394, LOC104088400, LOC104088403, LOC104088404, LOC104088405,
LOC104088406, LOC104088410, LOC104088413, LOC104088416, LOC104088418, LOC104088419, LOC104088420, LOC104088425, LOC104088430, LOC104088433, LOC104088435, LOC104088449, LOC104088450, LOC104088454, LOC104088455, LOC104088458, LOC104088461, LOC104088467, LOC104088468, LOC104088469, LOC104088472, LOC104088473, LOC104088474, LOC104088476, LOC104088477,
LOC104088480, LOC104088482, LOC104088485, LOC104088486, LOC104088489, LOC104088492, LOC104088494, LOC104088495, LOC104088501, LOC104088505, LOC104088515, LOC104088516, LOC104088533, LOC104088542, LOC104088544, LOC104088550, LOC104088559, LOC104088560, LOC104088564, LOC104088570, LOC104088572, LOC104088578, LOC104088585, LOC104088589, LOC104088591,
LOC104088592, LOC104088593, LOC104088596, LOC104088597, LOC104088611, LOC104088613, LOC104088614, LOC104088618, LOC104088620, LOC104088623, LOC104088624, LOC104088626, LOC104088628, LOC104088640, LOC104088644, LOC104088645, LOC104088650, LOC104088652, LOC104088659, LOC104088662, LOC104088665, LOC104088670, LOC104088673, LOC104088674, LOC104088678,
LOC104088680, LOC104088681, LOC104088683, LOC104088685, LOC104088694, LOC104088697, LOC104088705, LOC104088707, LOC104088713, LOC104088715, LOC104088716, LOC104088718, LOC104088721, LOC104088729, LOC104088730, LOC104088747, LOC104088751, LOC104088760, LOC104088772, LOC104088781, LOC104088786, LOC104088792, LOC104088795, LOC104088797, LOC104088801,
LOC104088805, LOC104088808, LOC104088809, LOC104088812, LOC104088814, LOC104088821, LOC104088823, LOC104088827, LOC104088829, LOC104088830, LOC104088833, LOC104088835, LOC104088838, LOC104088846, LOC104088847, LOC104088851, LOC104088856, LOC104088858, LOC104088863, LOC104088864, LOC104088867, LOC104088869, LOC104088871, LOC104088872, LOC104088873,
LOC104088875, LOC104088876, LOC104088878, LOC104088880, LOC104088881, LOC104088882, LOC104088886, LOC104088887, LOC104088889, LOC104088890, LOC104088896, LOC104088897, LOC104088902, LOC104088905, LOC104088906, LOC104088911, LOC104088912, LOC104088917, LOC104088918, LOC104088921, LOC104088922, LOC104088923, LOC104088932, LOC104088936, LOC104088938,
LOC104088939, LOC104088940, LOC104088948, LOC104088953, LOC104088956, LOC104088959, LOC104088960, LOC104088966, LOC104088971, LOC104088976, LOC104088978, LOC104088987, LOC104088988, LOC104088989, LOC104088994, LOC104088996, LOC104089000, LOC104089002, LOC104089005, LOC104089010, LOC104089011, LOC104089014, LOC104089017, LOC104089018, LOC104089022,
LOC104089032, LOC104089045, LOC104089048, LOC104089053, LOC104089055, LOC104089063, LOC104089064, LOC104089065, LOC104089070, LOC104089072, LOC104089073, LOC104089075, LOC104089082, LOC104089083, LOC104089086, LOC104089087, LOC104089089, LOC104089094, LOC104089098, LOC104089105, LOC104089108, LOC104089112, LOC104089115, LOC104089119, LOC104089122,
LOC104089123, LOC104089129, LOC104089132, LOC104089133, LOC104089137, LOC104089143, LOC104089145, LOC104089146, LOC104089149, LOC104089150, LOC104089153, LOC104089154, LOC104089157, LOC104089161, LOC104089166, LOC104089170, LOC104089177, LOC104089184, LOC104089186, LOC104089189, LOC104089190, LOC104089193, LOC104089204, LOC104089210, LOC104089211,
LOC104089216, LOC104089219, LOC104089220, LOC104089227, LOC104089228, LOC104089232, LOC104089233, LOC104089240, LOC104089246, LOC104089248, LOC104089254, LOC104089256, LOC104089257, LOC104089261, LOC104089262, LOC104089263, LOC104089264, LOC104089266, LOC104089269, LOC104089276, LOC104089278, LOC104089279, LOC104089280, LOC104089287, LOC104089294,
LOC104089297, LOC104089307, LOC104089309, LOC104089314, LOC104089321, LOC104089326, LOC104089327, LOC104089328, LOC104089329, LOC104089336, LOC104089340, LOC104089342, LOC104089345, LOC104089346, LOC104089348, LOC104089349, LOC104089351, LOC104089356, LOC104089364, LOC104089373, LOC104089375, LOC104089378, LOC104089384, LOC104089390, LOC104089402,
LOC104089412, LOC104089415, LOC104089416, LOC104089417, LOC104089420, LOC104089421, LOC104089429, LOC104089430, LOC104089432, LOC104089438, LOC104089439, LOC104089444, LOC104089450, LOC104089452, LOC104089464, LOC104089466, LOC104089469, LOC104089478, LOC104089479, LOC104089484, LOC104089496, LOC104089499, LOC104089500, LOC104089504, LOC104089507,
LOC104089509, LOC104089510, LOC104089512, LOC104089522, LOC104089530, LOC104089542, LOC104089545, LOC104089547, LOC104089548, LOC104089549, LOC104089552, LOC104089556, LOC104089559, LOC104089560, LOC104089561, LOC104089566, LOC104089572, LOC104089574, LOC104089575, LOC104089583, LOC104089587, LOC104089589, LOC104089600, LOC104089601, LOC104089603,
LOC104089605, LOC104089613, LOC104089616, LOC104089621, LOC104089625, LOC104089628, LOC104089632, LOC104089633, LOC104089634, LOC104089635, LOC104089637, LOC104089642, LOC104089643, LOC104089645, LOC104089646, LOC104089651, LOC104089653, LOC104089655, LOC104089657, LOC104089658, LOC104089659, LOC104089661, LOC104089663, LOC104089667, LOC104089670,
LOC104089673, LOC104089679, LOC104089680, LOC104089684, LOC104089685, LOC104089688, LOC104089690, LOC104089694, LOC104089696, LOC104089702, LOC104089704, LOC104089714, LOC104089715, LOC104089716, LOC104089718, LOC104089719, LOC104089728, LOC104089730, LOC104089734, LOC104089735, LOC104089736, LOC104089740, LOC104089744, LOC104089745, LOC104089747,
LOC104089749, LOC104089752, LOC104089763, LOC104089770, LOC104089773, LOC104089776, LOC104089781, LOC104089783, LOC104089784, LOC104089788, LOC104089790, LOC104089792, LOC104089793, LOC104089805, LOC104089806, LOC104089808, LOC104089809, LOC104089811, LOC104089815, LOC104089819, LOC104089822, LOC104089823, LOC104089825, LOC104089827, LOC104089828,
LOC104089829, LOC104089830, LOC104089833, LOC104089834, LOC104089835, LOC104089836, LOC104089838, LOC104089841, LOC104089845, LOC104089856, LOC104089861, LOC104089869, LOC104089870, LOC104089871, LOC104089884, LOC104089887, LOC104089891, LOC104089894, LOC104089895, LOC104089901, LOC104089903, LOC104089908, LOC104089909, LOC104089911, LOC104089915,
LOC104089917, LOC104089924, LOC104089926, LOC104089927, LOC104089930, LOC104089935, LOC104089936, LOC104089939, LOC104089942, LOC104089943, LOC104089946, LOC104089953, LOC104089954, LOC104089957, LOC104089958, LOC104089963, LOC104089965, LOC104089968, LOC104089969, LOC104089970, LOC104089972, LOC104089973, LOC104089981, LOC104089983, LOC104089986,
LOC104089987, LOC104089989, LOC104089998, LOC104089999, LOC104090001, LOC104090002, LOC104090007, LOC104090008, LOC104090009, LOC104090017, LOC104090025, LOC104090027, LOC104090039, LOC104090046, LOC104090056, LOC104090057, LOC104090058, LOC104090059, LOC104090066, LOC104090071, LOC104090073, LOC104090079, LOC104090083, LOC104090087, LOC104090089,
LOC104090091, LOC104090094, LOC104090095, LOC104090108, LOC104090113, LOC104090119, LOC104090121, LOC104090122, LOC104090128, LOC104090129, LOC104090130, LOC104090131, LOC104090132, LOC104090134, LOC104090139, LOC104090141, LOC104090143, LOC104090145, LOC104090150, LOC104090153, LOC104090160, LOC104090161, LOC104090166, LOC104090169, LOC104090173,
LOC104090177, LOC104090179, LOC104090191, LOC104090195, LOC104090197, LOC104090198, LOC104090200, LOC104090204, LOC104090205, LOC104090206, LOC104090209, LOC104090211, LOC104090215, LOC104090218, LOC104090220, LOC104090223, LOC104090227, LOC104090235, LOC104090238, LOC104090240, LOC104090241, LOC104090242, LOC104090247, LOC104090254, LOC104090263,
LOC104090264, LOC104090267, LOC104090269, LOC104090272, LOC104090274, LOC104090276, LOC104090277, LOC104090278, LOC104090279, LOC104090280, LOC104090281, LOC104090282, LOC104090283, LOC104090285, LOC104090286, LOC104090292, LOC104090293, LOC104090294, LOC104090307, LOC104090315, LOC104090316, LOC104090318, LOC104090319, LOC104090320, LOC104090324,
LOC104090326, LOC104090328, LOC104090336, LOC104090338, LOC104090343, LOC104090353, LOC104090362, LOC104090364, LOC104090365, LOC104090369, LOC104090374, LOC104090377, LOC104090380, LOC104090385, LOC104090389, LOC104090391, LOC104090392, LOC104090395, LOC104090398, LOC104090399, LOC104090401, LOC104090403, LOC104090406, LOC104090413, LOC104090415,
LOC104090420, LOC104090422, LOC104090426, LOC104090428, LOC104090432, LOC104090433, LOC104090434, LOC104090435, LOC104090441, LOC104090442, LOC104090445, LOC104090446, LOC104090447, LOC104090449, LOC104090453, LOC104090463, LOC104090465, LOC104090466, LOC104090467, LOC104090468, LOC104090470, LOC104090471, LOC104090473, LOC104090474, LOC104090479,
LOC104090481, LOC104090485, LOC104090493, LOC104090494, LOC104090495, LOC104090497, LOC104090503, LOC104090505, LOC104090507, LOC104090508, LOC104090516, LOC104090522, LOC104090534, LOC104090539, LOC104090540, LOC104090545, LOC104090546, LOC104090550, LOC104090554, LOC104090555, LOC104090560, LOC104090566, LOC104090569, LOC104090571, LOC104090576,
LOC104090578, LOC104090579, LOC104090582, LOC104090584, LOC104090589, LOC104090595, LOC104090596, LOC104090599, LOC104090609, LOC104090611, LOC104090623, LOC104090629, LOC104090630, LOC104090633, LOC104090635, LOC104090636, LOC104090638, LOC104090644, LOC104090646, LOC104090647, LOC104090650, LOC104090651, LOC104090664, LOC104090665, LOC104090666
